One subsystem of AGORA2 Bacillus subtilis subsp spizizenii ATCC 6633, a genome-scale metabolic model of Bacillus subtilis subsp spizizenii ATCC 6633, version 2.01: 64 reactions and 39 genes.

reaction | equation | compartment | EC | gene rule | PMID
2,3-Cyclic UMP 3-nucleotidohydrolase | 2,3-cyclic UMP(1-) + H2O => 3-UMP(2-) + H+ | cytosol | 3.1.4.16 | BSU6633_RS08065 | -
2,3-Cyclic CMP 3-nucleotidohydrolase | 2,3-Cyclic CMP + H2O => 3-cmp + H+ | cytosol | 3.1.4.16 | BSU6633_RS08065 | -
2,3-Cyclic AMP 3-nucleotidohydrolase | 2,3-Cyclic AMP + H2O => 3-AMP(2-) + H+ | cytosol | 3.1.4.16 | BSU6633_RS08065 | -
2,3-Cyclic GMP 3-nucleotidohydrolase | 2,3-Cyclic GMP + H2O => 3-GMP + H+ | cytosol | 3.1.4.16 | BSU6633_RS08065 | -
Adenylate Kinase | AMP + ATP <=> 2 ADP | cytosol | 2.7.4.3 | 703612.3.3695_17.peg | -
adenylate kinase (Inorganic triphosphate) | AMP + triphosphate(5-) <=> ADP + Diphosphate | cytosol | 2.7.4.3 | BSU6633_RS01840 | -
Adentylate Kinase (GTP) | AMP + GTP <=> ADP + GDP | cytosol | 2.7.4.10, 2.7.4.4 | 703612.3.3695_17.peg | -
Adenylate Cyclase | ATP => 3,5-cyclic AMP(1-) + Diphosphate | cytosol | 4.6.1.1 | BSU6633_RS04555 or BSU6633_RS04555 | -
ADPribose Diphosphatase | ADPribose + H2O => AMP + 2 H+ + alpha-D-Ribose 5-phosphate | cytosol | 3.6.1.13 | BSU6633_RS00125 | -
3, 5-Bisphosphate Nucleotidase | H2O + adenosine 3,5-bismonophosphate(4-) => AMP + phosphate | cytosol | 3.1.3.7, 3.1.3.97 | - | -
ATPcytidine 5-Phosphotransferase | ATP + Cytidine => ADP + CMP + H+ | cytosol | 2.7.1.213, 2.7.1.48 | BSU6633_RS01640 | -
cytidine kinase (GTP) | Cytidine + GTP => CMP + GDP + H+ | cytosol | 2.7.1.213, 2.7.1.48 | BSU6633_RS01640 | -
Cytidylate Kinase (CMP) | ATP + CMP <=> ADP + CDP | cytosol | 2.7.4.14, 2.7.4.25 | BSU6633_RS02665 | -
adenylate kinase (CTP) | AMP + CTP <=> ADP + CDP | cytosol | - | 703612.3.3695_17.peg | -
Nucleoside-Diphosphate Kinase (ATP:CDP) | ATP + CDP <=> ADP + CTP | cytosol | 2.7.4.6 | BSU6633_RS02575 | -
Ribonucleoside-Diphosphate Reductase (CDP) | CDP + Reduced thioredoxin => dCDP + H2O + Oxidized thioredoxin | cytosol | 1.17.4.1 | BSU6633_RS12475 and BSU6633_RS12485 and BSU6633_RS12480 | -
adenylate kinase (dCTP) | AMP + dCTP <=> ADP + dCDP | cytosol | - | 703612.3.3695_17.peg | -
Cytidylate Kinase (dCMP) | ATP + dCMP <=> ADP + dCDP | cytosol | 2.7.4.13, 2.7.4.14, 2.7.4.25 | BSU6633_RS02665 | -
Nucleoside-Diphosphate Kinase (ATP:dCDP) | ATP + dCDP <=> ADP + dCTP | cytosol | 2.7.4.6 | BSU6633_RS02575 | -
Deoxyuridine Kinase (ATP:Deoxyuridine) | ATP + Deoxyuridine => ADP + dUMP + H+ | cytosol | 2.7.1.145, 2.7.1.21 | BSU6633_RS10600 | -
Thymidylate Synthase | dUMP + 5,10-Methylenetetrahydrofolate => 7,8-Dihydrofolate + dTMP | cytosol | 2.1.1.45 | 703612.3.1529_20.peg or 703612.3.44_20.peg | -
DTMP Kinase | ATP + dTMP => ADP + dTDP | cytosol | 2.7.4.12, 2.7.4.13, 2.7.4.9 | BSU6633_RS19450 | -
adenylate kinase (dTTP) | AMP + dTTP <=> ADP + dTDP | cytosol | - | 703612.3.3695_17.peg | -
Nucleoside-Diphosphate Kinase (ATP:dTDP) | ATP + dTDP <=> ADP + dTTP | cytosol | 2.7.4.6 | BSU6633_RS02575 | -
Deoxyuridine Phosphorylase | Deoxyuridine + phosphate <=> 2-Deoxy-D-ribose 1-phosphate + uracil | cytosol | 2.4.2.1, 2.4.2.2, 2.4.2.3, 2.4.2.4 | (BSU6633_RS06795 or BSU6633_RS19830 or BSU6633_RS06070) or BSU6633_RS17770 | -
Nucleoside-Diphosphate Kinase (ATP:GDP) | ATP + GDP <=> ADP + GTP | cytosol | 2.7.4.6 | BSU6633_RS02575 | -
Nucleoside-Diphosphate Kinase (ATP:UDP) | ATP + UDP <=> ADP + UTP | cytosol | 2.7.4.6 | 703612.3.3552_16.peg | -
CTP Synthase (NH3) | ATP + Ammonium + UTP => ADP + CTP + 2 H+ + phosphate | cytosol | 6.3.4.2 | BSU6633_RS10555 | -
UTPcytidine 5-phosphotransferase | Cytidine + UTP => CMP + H+ + UDP | cytosol | 2.7.1.48 | BSU6633_RS01640 | -
Uridine triphosphate:AMP phosphotransferase | AMP + UTP <=> ADP + UDP | cytosol | 2.7.4.10 | 703612.3.3695_17.peg | -
5-Nucleotidase (AMP) | AMP + H2O => Adenosine + phosphate | cytosol | 3.1.3.5 | BSU6633_RS05720 or BSU6633_RS08065 | -
Purine-Nucleoside Phosphorylase (Adenosine) | Adenosine + phosphate <=> Adenine + alpha-D-Ribose 1-phosphate | cytosol | 2.4.2.1 | BSU6633_RS06795 or BSU6633_RS19830 or BSU6633_RS06070 | -
adenine deaminase | Adenine + H2O + H+ => Hypoxanthine + Ammonium | cytosol | 3.5.4.2 | BSU6633_RS16525 or BSU6633_RS09775 | -
hypoxanthine dehydrogenase | H2O + Hypoxanthine + NAD+ => H+ + NADH + Xanthine | cytosol | 1.17.1.4 | BSU6633_RS08580 or BSU6633_RS08585 or BSU6633_RS08575 | -
Purine-Nucleoside Phosphorylase (Xanthosine) | phosphate + xanthosine <=> alpha-D-Ribose 1-phosphate + Xanthine | cytosol | 2.4.2.-, 2.4.2.1 | BSU6633_RS06795 or BSU6633_RS19830 or BSU6633_RS06070 | -
Ribonucleoside-Diphosphate Reductase (ADP) | ADP + Reduced thioredoxin => dADP + H2O + Oxidized thioredoxin | cytosol | 1.17.4.1 | BSU6633_RS12475 and BSU6633_RS12480 and BSU6633_RS12485 | -
adenylate kinase (dATP) | AMP + dATP <=> ADP + dADP | cytosol | - | 703612.3.3695_17.peg | -
guanylate kinase (GMPdATP) | dATP + GMP <=> dADP + GDP | cytosol | 2.7.4.8 | BSU6633_RS11570 | -
Nucleoside-Diphosphate Kinase (ATP:dADP) | ATP + dADP <=> ADP + dATP | cytosol | 2.7.4.6 | BSU6633_RS02575 | -
ATP:AMP Phosphotransferase Ec:2.7.4.11 | ATP + dAMP(2-) <=> ADP + dADP | cytosol | 2.7.4.11 | BSU6633_RS01840 | -
Ribonucleoside-Diphosphate Reductase (GDP) | GDP + Reduced thioredoxin => dGDP + H2O + Oxidized thioredoxin | cytosol | 1.17.4.1 | BSU6633_RS12485 and BSU6633_RS12480 and BSU6633_RS12475 | -
adenylate kinase (dGTP) | AMP + dGTP <=> ADP + dGDP | cytosol | - | 703612.3.3695_17.peg | -
Deoxyguanylate Kinase (dGMP:ATP) | ATP + dGMP <=> ADP + dGDP | cytosol | 2.7.4.12, 2.7.4.13, 2.7.4.8 | BSU6633_RS11570 | -
Nucleoside-Diphosphate Kinase (ATP:dGDP) | ATP + dGDP <=> ADP + dGTP | cytosol | 2.7.4.6 | BSU6633_RS02575 | -
Ribonucleoside-Diphosphate Reductase (UDP) | Reduced thioredoxin + UDP => dUDP + H2O + Oxidized thioredoxin | cytosol | 1.17.4.1 | BSU6633_RS12480 and BSU6633_RS12485 and BSU6633_RS12475 | -
adenylate kinase (dUTP) | AMP + dUTP <=> ADP + dUDP | cytosol | - | 703612.3.3695_17.peg | -
Nucleoside-Diphosphate Kinase (ATP:dUDP) | ATP + dUDP <=> ADP + dUTP | cytosol | 2.7.4.6 | BSU6633_RS02575 | -
Sulfate Adenylyltransferase | ATP + H+ + sulfate => 5-adenylyl sulfate(2-) + Diphosphate | cytosol | 2.7.7.4 | 703612.3.3149_4.peg or 703612.3.3151_11.peg | -
Adenylyl-Sulfate Kinase | 5-adenylyl sulfate(2-) + ATP => ADP + H+ + Phosphoadenosine phosphosulfate | cytosol | 2.7.1.25 | 703612.3.1684.peg or 703612.3.3073.peg | -
Thymidine Kinase (ATP:Thymidine) | ATP + Thymidine => ADP + dTMP + H+ | cytosol | 2.7.1.145, 2.7.1.21 | BSU6633_RS10600 | -
uridylate kinase (UMP) | ATP + UMP => ADP + UDP | cytosol | 2.7.4.22 | 703612.3.1415_15.peg | -
Adenylosuccinate Synthase | L-aspartate + GTP + IMP => N6-(1,2-Dicarboxyethyl)-AMP + GDP + 2 H+ + phosphate | cytosol | 6.3.4.4 | 703612.3.524.peg | -
ITPcytidine 5-phosphotransferase | Cytidine + ITP(3-) => CMP + H+ + IDP(3-) | cytosol | 2.7.4.14 | BSU6633_RS02665 | -
Nucleoside-Diphosphate Kinase (ATP:IDP) | ATP + IDP(3-) <=> ADP + ITP(3-) | cytosol | 2.7.4.6 | BSU6633_RS02575 | -
Deoxyadenosine Kinase | ATP + 2-deoxyadenosine => ADP + dAMP(2-) + H+ | cytosol | 2.7.1.145, 2.7.1.74, 2.7.1.76 | (BSU6633_RS02800 or BSU6633_RS02795) and (BSU6633_RS02800 or BSU6633_RS02795) | -
5-Nucleotidase (dAMP) | dAMP(2-) + H2O => 2-deoxyadenosine + phosphate | cytosol | 3.1.3.5, 3.1.3.89 | BSU6633_RS08065 or BSU6633_RS05720 | -
Guanylate Kinase (GMP:ATP) | ATP + GMP <=> ADP + GDP | cytosol | 2.7.4.8 | BSU6633_RS11570 | -
GMP Reductase | GMP + 2 H+ + NADPH => IMP + NADP+ + Ammonium | cytosol | 1.7.1.7 | 703612.3.1275.peg | -
IMP Dehydrogenase | H2O + IMP + NAD+ => H+ + NADH + Xanthosine 5-phosphate | cytosol | 1.1.1.205 | 703612.3.640_19.peg | -
GMP Synthase | ATP + L-glutamine + H2O + Xanthosine 5-phosphate => AMP + L-glutamate + GMP + 2 H+ + Diphosphate | cytosol | 6.3.5.2 | 703612.3.3514_17.peg | -
5-Nucleotidase (GMP) | GMP + H2O => Guanosine + phosphate | cytosol | 3.1.3.5 | BSU6633_RS05720 or BSU6633_RS08065 | -
5-Nucleotidase (XMP) | H2O + Xanthosine 5-phosphate => phosphate + xanthosine | cytosol | 3.1.3.5 | BSU6633_RS08065 or BSU6633_RS05720 | -
5-Nucleotidase (dGMP) | dGMP + H2O => Deoxyguanosine + phosphate | cytosol | 3.1.3.5, 3.1.3.89 | BSU6633_RS05720 or BSU6633_RS08065 | -
ATP:Deoxyguanosine 5-Phosphotransferase | ATP + Deoxyguanosine => ADP + dGMP + H+ | cytosol | 2.7.1.113 | (BSU6633_RS02795 or BSU6633_RS02800) and (BSU6633_RS02795 or BSU6633_RS02800) | -

Subsystem: Nucleotide interconversion